Organism: Bradyrhizobium huanghuaihaiense. Proteins placed by automatic annotation (unreviewed entries).

Sub-pathway: iminoaspartate from L-aspartate (dehydrogenase route)
Step 1 of 1: aspartate dehydrogenase (EC 1.4.1.21). Genes: nadX (IQ16_05427, A0A562R9G8)
  L-aspartate + NAD(+) + H2O = oxaloacetate + NH4(+) + NADH + H(+) [RHEA:11788]
  L-aspartate + NADP(+) + H2O = oxaloacetate + NH4(+) + NADPH + H(+) [RHEA:11784]

Sub-pathway: iminoaspartate from L-aspartate (oxidase route)
Step 1 of 1: L-aspartate oxidase (EC 1.4.3.16). Genes: IQ16_06885 (A0A562QYZ0)
  L-aspartate + O2 = iminosuccinate + H2O2 [RHEA:25876]

Sub-pathway: nicotinate D-ribonucleotide from nicotinate
Step 1 of 1: nicotinate phosphoribosyltransferase (EC 6.3.4.21). Genes: pncB (IQ16_06046, A0A562R3U7)
  5-phospho-alpha-D-ribose 1-diphosphate + nicotinate + ATP + H2O = nicotinate beta-D-ribonucleotide + ADP + phosphate + diphosphate [RHEA:36163]

Sub-pathway: quinolinate from L-kynurenine
Step 2 of 3: kynureninase (EC 3.7.1.3). Genes: kynU (IQ16_04496, A0A562RG02)
  L-kynurenine + H2O = anthranilate + L-alanine + H(+) [RHEA:16813]
  3-hydroxy-L-kynurenine + H2O = 3-hydroxyanthranilate + L-alanine + H(+) [RHEA:25143]

Sub-pathway: quinolinate from iminoaspartate
Step 1 of 1: quinolinate synthase (EC 2.5.1.72). Genes: nadA (IQ16_06886, A0A562QZ10)
  iminosuccinate + dihydroxyacetone phosphate = quinolinate + phosphate + 2 H2O + H(+) [RHEA:25888]

Sub-pathway: nicotinate D-ribonucleotide from quinolinate
Step 1 of 1: nicotinate-nucleotide diphosphorylase (carboxylating) (EC 2.4.2.19). Genes: IQ16_06884 (A0A562R0R2)
  nicotinate beta-D-ribonucleotide + CO2 + diphosphate = quinolinate + 5-phospho-alpha-D-ribose 1-diphosphate + 2 H(+) [RHEA:12733]

Sub-pathway: deamido-NAD(+) from nicotinate D-ribonucleotide
Step 1 of 1: nicotinate-nucleotide adenylyltransferase (EC 2.7.7.18). Genes: nadD (IQ16_00674, A0A562S6P2)
  nicotinate beta-D-ribonucleotide + ATP + H(+) = deamido-NAD(+) + diphosphate [RHEA:22860]

Sub-pathway: NAD(+) from deamido-NAD(+) (L-Gln route)
Step 1 of 1: NAD(+) synthase (glutamine-hydrolyzing) (EC 6.3.5.1). Genes: nadE (IQ16_03932, A0A562RK10), nadE (IQ16_02786, A0A562RSS0)
  deamido-NAD(+) + L-glutamine + ATP + H2O = L-glutamate + AMP + diphosphate + NAD(+) + H(+) [RHEA:24384]

Pathway: NAD(+) biosynthesis (cofactor biosynthesis) in Bradyrhizobium huanghuaihaiense.
